Organism: Rummeliibacillus stabekisii. Proteins placed by automatic annotation (unreviewed entries).

Sub-pathway: adenosylcobalamin from cob(II)yrinate a,c-diamide
Step 2 of 7: corrinoid adenosyltransferase (EC 2.5.1.17). Genes: ATY39_16685 (A0A143HHE2)
  2 cob(II)yrinate a,c diamide + reduced [electron-transfer flavoprotein] + 2 ATP = 2 adenosylcob(III)yrinate a,c-diamide + 2 triphosphate + oxidized [electron-transfer flavoprotein] + 3 H(+) [RHEA:11528]
  2 cob(II)alamin + reduced [electron-transfer flavoprotein] + 2 ATP = 2 adenosylcob(III)alamin + 2 triphosphate + oxidized [electron-transfer flavoprotein] + 3 H(+) [RHEA:28671]
Step 5 of 7: adenosylcobinamide-phosphate guanylyltransferase (EC 2.7.7.62); adenosylcobinamide kinase (EC 2.7.1.156). Genes: ATY39_16665 (A0A143HHB7)
  adenosylcob(III)inamide phosphate + GTP + H(+) = adenosylcob(III)inamide-GDP + diphosphate [RHEA:22712]
  adenosylcob(III)inamide + GTP = adenosylcob(III)inamide phosphate + GDP + H(+) [RHEA:15765]
  adenosylcob(III)inamide + ATP = adenosylcob(III)inamide phosphate + ADP + H(+) [RHEA:15769]
Step 7 of 7: adenosylcobinamide-GDP ribazoletransferase (EC 2.7.8.26). Genes: cobS (ATY39_16670, A0A143HGK1)
  alpha-ribazole 5'-phosphate + adenosylcob(III)inamide-GDP = adenosylcob(III)alamin 5'-phosphate + GMP + H(+) [RHEA:23560]
  alpha-ribazole + adenosylcob(III)inamide-GDP = adenosylcob(III)alamin + GMP + H(+) [RHEA:16049]

Not placed at a step:
Other members. Genes: cobD (ATY39_16655, A0A143HGM3), ATY39_16680 (A0A143HI19)

Pathway: adenosylcobalamin biosynthesis (cofactor biosynthesis) in Rummeliibacillus stabekisii.
